One subsystem of Path2Models BMID000000142498, a genome-scale metabolic model of Mycoplasma haemolamae (strain Purdue): 5 reactions and 3 genes.
The model assigns no subsystems; reactions are grouped by the KEGG pathway of their KEGG reaction, so a group may be only a fragment of its pathway. Arrows are two-way because the pipeline did not curate directions.

1. Nicotinate D-ribonucleoside:orthophosphate ribosyltransferase, EC 2.4.2.1
   H(+) + nicotinate + alpha-D-ribose 1-phosphate(2-) <=> beta-D-ribosylnicotinate + phosphate  (intracellular)
   Genes: MHLP_00195

2. Nicotinate D-ribonucleotide:diphosphate phosphoribosyltransferase, EC 2.4.2.11
   H(+) + nicotinate + 5-phosphoribosyl diphosphate <=> diphosphate(3-) + nicotinate beta-D-ribonucleotide  (intracellular)
   Genes: MHLP_00675

3. ATP:nicotinamide-nucleotide adenylyltransferase, EC 2.7.7.1, 2.7.7.18
   H(+) + nicotinate beta-D-ribonucleotide + ATP <=> diphosphate(3-) + deamido-NAD(2-)  (intracellular)
   Genes: MHLP_00660

4. ATP:nicotinamide-nucleotide adenylyltransferase, EC 2.7.7.1, 2.7.7.18
   H(+) + ATP + beta-nicotinamide D-ribonucleotide <=> diphosphate(3-) + NAD(+)  (intracellular)
   Genes: MHLP_00660

5. N-Ribosylnicotinamide:orthophosphate ribosyltransferase, EC 2.4.2.1
   H(+) + nicotinamide + alpha-D-ribose 1-phosphate(2-) <=> beta-nicotinamide D-riboside + phosphate  (intracellular)
   Genes: MHLP_00195

Subsystem: Nicotinate and nicotinamide metabolism